Organism: Arabidopsis thaliana
Source: MapMan bin assignment (Mercator4 X4, Ensembl Plants 39)

Ribosomal arginine N-methyltransferase (1):
PRMT3

MapMan bin: Protein biosynthesis > cytosolic ribosome > ribosome assembly
Identifier: 17.1.3
Parent bin: Protein biosynthesis > cytosolic ribosome
Child terms with annotated genes: Protein biosynthesis > cytosolic ribosome > ribosome assembly > ribosomal protein arginine N-methyltransferase (PRMT3) (1)
